KEGG_XANTHINE_DEHYDROGENASE/OXIDASE
Populus trichocarpa, PlantGSEA

xanthine dehydrogenase/oxidase

Genes (1):
Potri.009G054600
